Succinyl-CoA degradation in Varroa destructor

Class: Ketone metabolism. Proteins placed by automatic annotation (unreviewed entries).

Sub-pathway: acetoacetyl-CoA from succinyl-CoA
Step 1 of 1: 3-oxoacid CoA-transferase (EC 2.8.3.5). Genes: LOC111253934 (A0A7M7KPC5)
  a 3-oxo acid + succinyl-CoA = a 3-oxoacyl-CoA + succinate [RHEA:24564]
